# Protein translocation > nucleus > nucleocytoplasmic transport > nuclear transport receptor activities > import karyopherin (IMB2)

Organism: Chenopodium quinoa
Source: MapMan bin assignment (MapMan store resource 546)

Genes assigned to this bin (2):
- aur62033441-ra
- aur62011064-ra

Identifier: 23.5.2.1.2
Parent bin: Protein translocation > nucleus > nucleocytoplasmic transport > nuclear transport receptor activities
